MapMan bin: DNA damage response > base excision repair (BER) > apurinic/apyrimidinic (AP) endonuclease activities > AP-endonuclease (APE2)
Species: Oropetium thomaeum
Database: MapMan bin assignment (PLAZA 5.0)
Identifier: 14.5.10.2
Parent bin: DNA damage response > base excision repair (BER) > apurinic/apyrimidinic (AP) endonuclease activities

Genes assigned to this bin (1):
- Ot_Chr2_g06545
